CMP-3-deoxy-D-manno-octulosonate biosynthesis in Maridesulfovibrio ferrireducens

Class: Nucleotide-sugar biosynthesis. Proteins placed by automatic annotation (unreviewed entries).

Sub-pathway: CMP-3-deoxy-D-manno-octulosonate from 3-deoxy-D-manno-octulosonate and CTP
Step 1 of 1: 3-deoxy-manno-octulosonate cytidylyltransferase (EC 2.7.7.38). Genes: kdsB (SAMN05660337_2744, A0A1G9JDD4)
  3-deoxy-alpha-D-manno-oct-2-ulosonate + CTP = CMP-3-deoxy-beta-D-manno-octulosonate + diphosphate [RHEA:23448]
